Organism: Paenimyroides tangerinum. Proteins placed by automatic annotation (unreviewed entries).

Sub-pathway: 1-deoxy-D-xylulose 5-phosphate from D-glyceraldehyde 3-phosphate and pyruvate
Step 1 of 1: 1-deoxy-D-xylulose-5-phosphate synthase (EC 2.2.1.7). Genes: dxs (EG240_00765, A0A3P3WE25)
  D-glyceraldehyde 3-phosphate + pyruvate + H(+) = 1-deoxy-D-xylulose 5-phosphate + CO2 [RHEA:12605]

Pathway: 1-deoxy-D-xylulose 5-phosphate biosynthesis (metabolic intermediate biosynthesis) in Paenimyroides tangerinum.
